Valine, leucine and isoleucine degradation in Piscibacillus halophilus DSM 21633
Subsystem of EMBL GEMs Piscibacillus halophilus DSM 21633, a genome-scale metabolic model of Piscibacillus halophilus DSM 21633. It holds 7 reactions and 9 genes.
The model file names no subsystems; reactions are grouped by the subsystem or pathway that their identifiers have in BiGG, VMH, KEGG or MetaCyc, so a group may be only a fragment of its pathway.

reaction | equation | compartment | EC | gene rule | PMID
3-hydroxyacyl-CoA dehydratase (3-hydroxyisobutyryl-CoA) (mitochondria) | H2O + 2-Methylprop-2-enoyl-CoA => (S)-3-Hydroxyisobutyryl-CoA | cytosol | 4.2.1.17 | - | -
2 Methylprop 2 enoyl CoA  2 Methylbut 2 enoyl CoA | H2O + Trans-2-Methylbut-2-enoyl-CoA <=> (S)-3-Hydroxy-2-methylbutyryl-CoA | cytosol | 4.2.1.17 | WP_091774177.1 or WP_091774466.1 | -
3 hydroxyacyl CoA dehydrogenase  2 Methylacetoacetyl CoA | Nicotinamide adenine dinucleotide + (S)-3-Hydroxy-2-methylbutyryl-CoA <=> H+ + Nicotinamide adenine dinucleotide - reduced + 2-Methyl-3-acetoacetyl-CoA | cytosol | 1.1.1.35 | WP_091773246.1 | -
2-Methylacetyl-CoA thiolase | Coenzyme A + 2-Methyl-3-acetoacetyl-CoA => Acetyl-CoA + Propanoyl-CoA | cytosol | 2.3.1.9 | WP_091773247.1 or WP_091773802.1 | -
2-oxoisovalerate dehydrogenase (acylating; 4-methyl-2-oxopentaoate) | 4-Methyl-2-oxopentanoate + Coenzyme A + Nicotinamide adenine dinucleotide => CO2 + Nicotinamide adenine dinucleotide - reduced + Isovaleryl-CoA | cytosol | 1.2.1.25 | WP_091772345.1 and WP_091772346.1 and WP_091772347.1 and WP_091772348.1 | -
2-oxoisovalerate dehydrogenase (acylating; 3-methyl-2-oxobutanoate) | 3-Methyl-2-oxobutanoate + Coenzyme A + Nicotinamide adenine dinucleotide => CO2 + Nicotinamide adenine dinucleotide - reduced + Isobutyryl-CoA | cytosol | 1.2.1.25 | WP_091772345.1 and WP_091772346.1 and WP_091772347.1 and WP_091772348.1 | -
2-oxoisovalerate dehydrogenase (acylating; 3-methyl-2-oxopentanoate) | (S)-3-Methyl-2-oxopentanoate + Coenzyme A + Nicotinamide adenine dinucleotide => CO2 + Nicotinamide adenine dinucleotide - reduced + 2-Methylbutanoyl-CoA | cytosol | 1.2.1.25 | WP_091772345.1 and WP_091772346.1 and WP_091772347.1 and WP_091772348.1 | -